Homologous recombination - Vulgatibacter incomptus
KEGG pathway vin03440
Organism: Vulgatibacter incomptus (Prokaryotes > Bacteria > Myxococcota > Vulgatibacter)
The steps and any description are KEGG's general ones. This genome's genes are matched to them by orthology.
Class: Genetic Information Processing > Replication and repair

Homologous recombination (HR) is essential for the accurate repair of DNA double-strand breaks (DSBs), potentially lethal lesions. HR takes place in the late S-G2 phase of the cell cycle and involves the generation of a single-stranded region of DNA, followed by strand invasion, formation of a Holliday junction, DNA synthesis using the intact strand as a template, branch migration and resolution. It is investigated that RecA/Rad51 family proteins play a central role. The breast cancer susceptibility protein Brca2 and the RecQ helicase BLM (Bloom syndrome mutated) are tumor suppressors that maintain genome integrity, at least in part, through HR.

Genes:
AKJ08_0280: Single-stranded-DNA-specific exonuclease RecJ [K07462; EC 3.1.-.-]
AKJ08_2541: Single-stranded DNA-binding protein [K03111]
AKJ08_3229: DNA recombination and repair protein RecF [K03629]
AKJ08_0327: DNA recombination and repair protein RecO [K03584]
AKJ08_0077: Recombination protein RecR [K06187]
AKJ08_2191: RecA protein [K03553]
AKJ08_3569: RecA protein [K03553]
AKJ08_3653: RecA protein [K03553]
AKJ08_0793: DNA polymerase I [K02335; EC 2.7.7.7]
AKJ08_1739: Holliday junction DNA helicase RuvA [K03550]
AKJ08_1736: Holliday junction DNA helicase RuvB [K03551; EC 5.6.2.4]
AKJ08_1740: Crossover junction endodeoxyribonuclease RuvC [K01159; EC 3.1.21.10]
AKJ08_0881: ATP-dependent DNA helicase RecG [K03655; EC 5.6.2.4]
AKJ08_1567: ATP-dependent DNA helicase [K03655; EC 5.6.2.4]
AKJ08_3120: ATP-dependent DNA helicase recG [K03655; EC 5.6.2.4]
AKJ08_0088: Exodeoxyribonuclease V beta chain [K03582; EC 3.1.11.5]
AKJ08_0087: Exodeoxyribonuclease V gamma chain [K03583; EC 3.1.11.5]
AKJ08_0089: Exodeoxyribonuclease V alpha chain [K03581; EC 3.1.11.5]
AKJ08_1857: DNA polymerase III alpha subunit [K02337; EC 2.7.7.7]
AKJ08_3230: DNA polymerase III beta subunit [K02338; EC 2.7.7.7]
AKJ08_0075: DNA polymerase III subunits gamma and tau [K02343; EC 2.7.7.7]
AKJ08_0833: DNA polymerase III delta subunit [K02340; EC 2.7.7.7]
AKJ08_0832: DNA polymerase III delta prime subunit [K02341; EC 2.7.7.7]
AKJ08_0423: DNA polymerase III epsilon subunit [K02342; EC 2.7.7.7]
AKJ08_2177: Helicase PriA essential for oriC/DnaA-independent DNA replication [K04066; EC 5.6.2.4]
